Agmatine biosynthesis in Rheinheimera salexigens

Class: Amine and polyamine biosynthesis. Proteins placed by automatic annotation (unreviewed entries).

Sub-pathway: agmatine from L-arginine
Step 1 of 1: arginine decarboxylase (EC 4.1.1.19). Genes: speA (BI198_01885, A0A1E7Q2U7)
  L-arginine + H(+) = agmatine + CO2 [RHEA:17641]
